A KEGG organism pathway
Organism: Trichoderma asperellum (Eukaryotes > Fungi > Ascomycetes > Sordariomycetes)
Genes are placed on KEGG's reference pathway by orthology. The organism may not use every step.

Reaction sequence 1
Step 1: L-Aspartate => 4-Phospho-L-aspartate. ATP + L-Aspartate <=> ADP + 4-Phospho-L-aspartate (R00480, EC 2.7.2.4). Catalysed by aspartate kinase: TrAFT101_009023 (36609754).
Step 2: 4-Phospho-L-aspartate => L-Aspartate 4-semialdehyde. L-Aspartate 4-semialdehyde + Orthophosphate + NADP+ <=> 4-Phospho-L-aspartate + NADPH + H+ (R02291, EC 1.2.1.11). Catalysed by aspartate-semialdehyde dehydrogenase: TrAFT101_002526 (36611731).
Step 3: L-Aspartate 4-semialdehyde <=> L-Homoserine. L-Homoserine + NAD+ <=> L-Aspartate 4-semialdehyde + NADH + H+ (R01773, EC 1.1.1.3). Catalysed by homoserine dehydrogenase: TrAFT101_001435 (36616062). Alternatively: L-Homoserine + NADP+ <=> L-Aspartate 4-semialdehyde + NADPH + H+ (R01775, EC 1.1.1.3). Catalysed by homoserine dehydrogenase: TrAFT101_001435.
Step 4: L-Homoserine => O-Phospho-L-homoserine. ATP + L-Homoserine <=> ADP + O-Phospho-L-homoserine (R01771, EC 2.7.1.39). Catalysed by homoserine kinase: TrAFT101_006106 (36608522).
Step 5: O-Phospho-L-homoserine => L-Threonine. O-Phospho-L-homoserine + H2O <=> L-Threonine + Orthophosphate (R01466, EC 4.2.3.1). Catalysed by threonine synthase: TrAFT101_005440 (36609190).

Reaction sequence 2
Step 1: 3-Phospho-D-glycerate <=> 3-Phosphonooxypyruvate. 3-Phospho-D-glycerate + NAD+ <=> 3-Phosphonooxypyruvate + NADH + H+ (R01513, EC 1.1.1.95). Catalysed by D-3-phosphoglycerate dehydrogenase / 2-oxoglutarate reductase: TrAFT101_001493 (36608042), SER33 (36617340).
Step 2: 3-Phosphonooxypyruvate <=> O-Phospho-L-serine. O-Phospho-L-serine + 2-Oxoglutarate <=> 3-Phosphonooxypyruvate + L-Glutamate (R04173, EC 2.6.1.52). Catalysed by phosphoserine aminotransferase: TrAFT101_008669 (36610151).
Step 3: O-Phospho-L-serine => L-Serine. O-Phospho-L-serine + H2O <=> L-Serine + Orthophosphate (R00582, EC 3.1.3.3). Catalysed by phosphoserine phosphatase: TrAFT101_009913 (36608351).

Reaction sequence 3
Step 1: Glycine + Lipoylprotein <=> [Protein]-S8-aminomethyldihydrolipoyllysine + CO2 (R03425, EC 1.4.4.2). Catalysed by glycine cleavage system P protein (glycine dehydrogenase): TrAFT101_009865 (36608306).
Step 2: [Protein]-S8-aminomethyldihydrolipoyllysine + Tetrahydrofolate <=> Dihydrolipoylprotein + 5,10-Methylenetetrahydrofolate + Ammonia (R04125, EC 2.1.2.10). Catalysed by glycine cleavage system T protein (aminomethyltransferase): TrAFT101_007247 (36617177).
Step 3: Dihydrolipoylprotein => Lipoylprotein. Dihydrolipoylprotein + NAD+ <=> Lipoylprotein + NADH + H+ (R03815, EC 1.8.1.4). Catalysed by dihydrolipoyl dehydrogenase: DLD1 (36614535).
Step 4: From the substrate of step 2: Glycine + Tetrahydrofolate => Ammonia + 5,10-Methylenetetrahydrofolate. Glycine + Tetrahydrofolate + NAD+ <=> 5,10-Methylenetetrahydrofolate + Ammonia + CO2 + NADH + H+ (R01221, EC 1.4.1.27). Catalysed by glycine cleavage system P protein (glycine dehydrogenase): TrAFT101_009865; dihydrolipoyl dehydrogenase: DLD1; glycine cleavage system T protein (aminomethyltransferase): TrAFT101_007247; glycine cleavage system H protein: TrAFT101_008313 (36608186).

Reaction sequence 4
Step 1: L-Serine + L-Homocysteine => L-Cystathionine. L-Serine + L-Homocysteine <=> L-Cystathionine + H2O (R01290, EC 4.2.1.22). Catalysed by cystathionine beta-synthase: TrAFT101_004498 (36607329).
Step 2: L-Cystathionine <=> L-Cysteine. L-Cystathionine + H2O <=> L-Cysteine + Ammonia + 2-Oxobutanoate (R01001, EC 4.4.1.1). Catalysed by cystathionine gamma-lyase: CYS3 (36617185).

Reaction sequence 5 (genes listed for only part of it)
Step 1: Betaine => N,N-Dimethylglycine. Reaction R13016. No gene is listed for this step.
Step 2: N,N-Dimethylglycine => Sarcosine. Reaction R01564 or R01565 or R13028. No gene is listed for this step.
Step 3: Sarcosine => Glycine. Sarcosine + H2O + Oxygen <=> Glycine + Formaldehyde + Hydrogen peroxide (R00610, EC 1.5.3.1). Catalysed by sarcosine oxidase / L-pipecolate oxidase: TrAFT101_002641 (36611751).
Step 4: Glycine <=> L-Serine. 5,10-Methylenetetrahydrofolate + Glycine + H2O <=> Tetrahydrofolate + L-Serine (R00945, EC 2.1.2.1). Catalysed by glycine hydroxymethyltransferase: CBS2 (36615897), TrAFT101_002963 (36618863).
Step 5: L-Serine => Pyruvate. L-Serine <=> Pyruvate + Ammonia (R00220, EC 4.3.1.17, 4.3.1.19). Catalysed by threonine dehydratase: TrAFT101_002170 (36617985), TrAFT101_005278 (36618505); L-serine/L-threonine ammonia-lyase: TrAFT101_008924 (36616229).

Further reactions
Betaine aldehyde => Betaine. Betaine aldehyde + NAD+ + H2O <=> Betaine + NADH + 2 H+ (R02565, EC 1.2.1.8). Catalysed by betaine-aldehyde dehydrogenase: TrAFT101_006551 (36616826).
Betaine aldehyde => Betaine. Betaine aldehyde + NADP+ + H2O <=> Betaine + NADPH + 2 H+ (R02566, EC 1.2.1.8). Catalysed by betaine-aldehyde dehydrogenase: TrAFT101_006551.
L-Threonine <=> Glycine. L-Threonine <=> Glycine + Acetaldehyde (R00751, EC 4.1.2.48). Catalysed by threonine aldolase: TrAFT101_003006 (36615988), TrAFT101_010496 (36617271).
Glycine => Glyoxylate. Glycine + H2O + Oxygen <=> Glyoxylate + Ammonia + Hydrogen peroxide (R00366, EC 1.4.3.3). Catalysed by D-amino-acid oxidase: TrAFT101_008000 (36616723), TrAFT101_006285 (36618986), TrAFT101_011424 (36619380).
Aminoacetone => Methylglyoxal. Aminoacetone + H2O + Oxygen <=> Methylglyoxal + Ammonia + Hydrogen peroxide (R02529, EC 1.4.3.21, 1.4.3.4). Catalysed by monoamine oxidase: TrAFT101_008401 (36608202), TrAFT101_002444 (36610047), TrAFT101_007399 (36615354); primary-amine oxidase: TrAFT101_009819 (36613830), TrAFT101_000360 (36615735), TrAFT101_006250 (36618221).
Glycine <=> Glyoxylate. Glycine + 2-Oxoglutarate <=> Glyoxylate + L-Glutamate (R00372, EC 2.6.1.44). Catalysed by alanine-glyoxylate transaminase / serine-glyoxylate transaminase / serine-pyruvate transaminase: TrAFT101_004208 (36615584).
Glycine => 5-Aminolevulinate. Succinyl-CoA + Glycine <=> 5-Aminolevulinate + CoA + CO2 (R00830, EC 2.3.1.37). Catalysed by 5-aminolevulinate synthase: ALV1 (36613137).
Glycine <=> L-Allothreonine. L-Allothreonine <=> Glycine + Acetaldehyde (R06171, EC 4.1.2.48). Catalysed by threonine aldolase: TrAFT101_003006, TrAFT101_010496.
L-Allothreonine => L-2-Amino-3-oxobutanoic acid. L-Allothreonine + NADP+ <=> L-2-Amino-3-oxobutanoic acid + NADPH + H+ (R10851, EC 1.1.1.381). Catalysed by 3-hydroxy acid dehydrogenase / malonic semialdehyde reductase: TrAFT101_005157 (36616594).
L-Threonine => 2-Oxobutanoate. L-Threonine <=> 2-Oxobutanoate + Ammonia (R00996, EC 4.3.1.19). Catalysed by threonine dehydratase: TrAFT101_002170, TrAFT101_005278; L-serine/L-threonine ammonia-lyase: TrAFT101_008924.
L-Serine <=> Hydroxypyruvate. L-Serine + Pyruvate <=> Hydroxypyruvate + L-Alanine (R00585, EC 2.6.1.51). Catalysed by alanine-glyoxylate transaminase / serine-glyoxylate transaminase / serine-pyruvate transaminase: TrAFT101_004208.
L-Serine <=> Glycine. L-Serine + Glyoxylate <=> Hydroxypyruvate + Glycine (R00588, EC 2.6.1.45). Catalysed by alanine-glyoxylate transaminase / serine-glyoxylate transaminase / serine-pyruvate transaminase: TrAFT101_004208.
L-Serine => L-Cysteine. L-Serine + Hydrogen sulfide <=> L-Cysteine + H2O (R00891, EC 4.2.1.22). Catalysed by cystathionine beta-synthase: TrAFT101_004498.
L-Serine => Phosphatidylserine. CDP-diacylglycerol + L-Serine <=> CMP + Phosphatidylserine (R01800, EC 2.7.8.8). Catalysed by CDP-diacylglycerol---serine O-phosphatidyltransferase: PPS1 (36607696).
L-Serine => L-Tryptophan. L-Serine + Indoleglycerol phosphate <=> L-Tryptophan + D-Glyceraldehyde 3-phosphate + H2O (R02722, EC 4.2.1.20). Catalysed by tryptophan synthase: TRP3 (36612739).
D-Glycerate => 3-Phospho-D-glycerate. ATP + D-Glycerate <=> ADP + 3-Phospho-D-glycerate (R01514, EC 2.7.1.31). Catalysed by D-glycerate 3-kinase: TrAFT101_001149 (36607423).
2-Phospho-D-glycerate <=> 3-Phospho-D-glycerate (R01518, EC 5.4.2.12). Catalysed by 2,3-bisphosphoglycerate-independent phosphoglycerate mutase: TrAFT101_003009 (36613329).

Name of this pathway: Glycine, serine and threonine metabolism - Trichoderma asperellum
KEGG pathway tasp00260
Class: Metabolism > Amino acid metabolism

Modules complete in this genome
Serine biosynthesis, glycerate-3P => serine (M00020)
Cysteine biosynthesis, homocysteine + serine => cysteine (M00338)
Threonine biosynthesis, aspartate => homoserine => threonine (M00018)
Glycine cleavage system (M00621)
